A KEGG organism pathway
Organism: Dermabacter jinjuensis (Prokaryotes > Bacteria > Actinomycetota > Dermabacter)
Derived from the reference map by orthology, which does not show that the pathway is active here.

Genes:
- COP05_04590: D-alanine--D-alanine ligase A [K01921; EC 6.3.2.4]
- COP05_07930: bifunctional alanine racemase/tRNA (adenosine(37)-N6)-threonylcarbamoyltransferase complex ATPase subunit type 1 TsaE [K01775; EC 5.1.1.1]
- COP05_03065: UDP-N-acetylmuramoyl-tripeptide--D-alanyl-D-alanine ligase [K01929; EC 6.3.2.10]
- COP05_03070: phospho-N-acetylmuramoyl-pentapeptide-transferase [K01000; EC 2.7.8.13]
- COP05_03085: UDP-N-acetylglucosamine--N-acetylmuramyl-(pentapeptide) pyrophosphoryl-undecaprenol N-acetylglucosamine transferase [K02563; EC 2.4.1.227]

This pathway is Vancomycin resistance - Dermabacter jinjuensis.
KEGG pathway djj01502
Class: Human Diseases > Drug resistance: antimicrobial

Vancomycin (VCM) is a glycopeptide antibiotic agent that inhibits the synthesis of peptidolgycan in the production of bacterial cell walls. It is active in most Gram-positive bacteria and acts by binding to the D-Ala-D-Ala C-terminus of pentapeptide, thus blocking the addition of subunits to the peptidoglycan backbone. The resistance to VCM was first described among enterococci in the late 1980s in Europe. Subsequently, vancomycin-resistant enteococci (VRE) have been observed in many countries. The genes encoding resistance are carried on plasmids that can tranfer themselves from cell to cell and on tranponsons that can jump from plamids to the chromosome. Up to now, at least six resistance operon types are characterized, namely VanA, VanB, VanC, VanD, VanE and VanG. The VanA and VanB operons are detected on plasmids or in the chromosome, whereas the rest are found in the chromosome. In addition, Streptomyces, which is non-pathogenic, non-glycopeptide-producing actinomycete, also shows high-level resistance to VCM. In Streptomyces, novel genes (vanK and vanJ) are characterized with no counterparts found in the resistance clusters of pathogenic bacteria. The expression of vancomycin resistance pathway is induced by the VanS-VanR two component system, and D-Ala-D-Lac or D-Ala-D-Ser dipsipeptides are formed in place of D-Ala-D-Ala dipeptide. Thus, VCM cannot bind to pentadepsipeptide[D-Lac] or pentadepsipeptide[D-Ser]. The D-Ala-D-Lac variation shows high levels of resistance to VCM, especially in VanA type, wheras the D-Ala-D-Ser variation shows low levels of resistance. The modified pepidoglycan can interact with cross-linking enzymes (PBPs), thus cell wall is successfully formed.
